Organism: Echeneis naucrates. Proteins placed by automatic annotation (unreviewed entries).

Member: Delta(14)-sterol reductase (EC 1.3.1.70). Genes: lbr (A0A665V2R2)
  4,4-dimethyl-5alpha-cholesta-8,24-dien-3beta-ol + NADP(+) = 4,4-dimethyl-5alpha-cholesta-8,14,24-trien-3beta-ol + NADPH + H(+) [RHEA:18561]
  4,4-dimethyl-8,14-cholestadien-3beta-ol + NADPH + H(+) = 4,4-dimethyl-5alpha-cholest-8-en-3beta-ol + NADP(+) [RHEA:46812]
  5alpha-cholest-8,14-dien-3beta-ol + NADPH + H(+) = 5alpha-cholest-8-en-3beta-ol + NADP(+) [RHEA:46456]
Member: diphosphomevalonate decarboxylase (EC 4.1.1.33). Genes: mvda (A0A665SZI1)
  (R)-5-diphosphomevalonate + ATP = isopentenyl diphosphate + ADP + CO2 + phosphate [RHEA:23732]
Member: 7-dehydrocholesterol reductase (EC 1.3.1.21). Genes: dhcr7 (A0A665W4W8)
  cholesterol + NADP(+) = 7-dehydrocholesterol + NADPH + H(+) [RHEA:23984]
  7-dehydrodesmosterol + NADPH + H(+) = desmosterol + NADP(+) [RHEA:46740]
Member: Delta(14)-sterol reductase (EC 1.3.1.70). Genes: tm7sf2 (A0A665XDA3)
  5alpha-cholest-8,14-dien-3beta-ol + NADPH + H(+) = 5alpha-cholest-8-en-3beta-ol + NADP(+) [RHEA:46456]
  4,4-dimethyl-5alpha-cholesta-8,24-dien-3beta-ol + NADP(+) = 4,4-dimethyl-5alpha-cholesta-8,14,24-trien-3beta-ol + NADPH + H(+) [RHEA:18561]
  4,4-dimethyl-8,14-cholestadien-3beta-ol + NADPH + H(+) = 4,4-dimethyl-5alpha-cholest-8-en-3beta-ol + NADP(+) [RHEA:46812]
Member: Delta(14)-sterol reductase (EC 1.3.1.70). Genes: lbr (A0A665V3P2)
  5alpha-cholest-8,14-dien-3beta-ol + NADPH + H(+) = 5alpha-cholest-8-en-3beta-ol + NADP(+) [RHEA:46456]
  4,4-dimethyl-8,14-cholestadien-3beta-ol + NADPH + H(+) = 4,4-dimethyl-5alpha-cholest-8-en-3beta-ol + NADP(+) [RHEA:46812]
  4,4-dimethyl-5alpha-cholesta-8,24-dien-3beta-ol + NADP(+) = 4,4-dimethyl-5alpha-cholesta-8,14,24-trien-3beta-ol + NADPH + H(+) [RHEA:18561]
Member: Delta(14)-sterol reductase (EC 1.3.1.70). Genes: lbr (A0A665V2I3)
  4,4-dimethyl-8,14-cholestadien-3beta-ol + NADPH + H(+) = 4,4-dimethyl-5alpha-cholest-8-en-3beta-ol + NADP(+) [RHEA:46812]
  4,4-dimethyl-5alpha-cholesta-8,24-dien-3beta-ol + NADP(+) = 4,4-dimethyl-5alpha-cholesta-8,14,24-trien-3beta-ol + NADPH + H(+) [RHEA:18561]
  5alpha-cholest-8,14-dien-3beta-ol + NADPH + H(+) = 5alpha-cholest-8-en-3beta-ol + NADP(+) [RHEA:46456]
Member: Delta(14)-sterol reductase (EC 1.3.1.70). Genes: lbr (A0A665V2L2)
  4,4-dimethyl-8,14-cholestadien-3beta-ol + NADPH + H(+) = 4,4-dimethyl-5alpha-cholest-8-en-3beta-ol + NADP(+) [RHEA:46812]
  5alpha-cholest-8,14-dien-3beta-ol + NADPH + H(+) = 5alpha-cholest-8-en-3beta-ol + NADP(+) [RHEA:46456]
  4,4-dimethyl-5alpha-cholesta-8,24-dien-3beta-ol + NADP(+) = 4,4-dimethyl-5alpha-cholesta-8,14,24-trien-3beta-ol + NADPH + H(+) [RHEA:18561]

Pathway: cholesterol biosynthesis (steroid biosynthesis) in Echeneis naucrates.
